One subsystem of EMBL GEMs Micromonospora pattaloongensis DSM 45245, a genome-scale metabolic model of Micromonospora pattaloongensis DSM 45245: 9 reactions and 19 genes.
The model file names no subsystems; reactions are grouped by the subsystem or pathway that their identifiers have in BiGG, VMH, KEGG or MetaCyc, so a group may be only a fragment of its pathway.

1. Alanyl aminopeptidase (cys-gly), EC 3.4.13.18
   Cys-Gly + H2O → L-Cysteine + Glycine  (cytosol)
   Genes: WP_091552410.1 or WP_091557027.1 or WP_091562315.1

2. Cysteine Desulfhydrase, EC 4.4.1.8
   L-Cysteine + H2O → Hydrogen sulfide + Ammonium + Pyruvate  (cytosol)
   Genes: WP_091552469.1 or WP_091552846.1

3. Cysteine synthase, EC 2.5.1.65
   O-Acetyl-L-serine + Hydrogen sulfide → Acetate + L-Cysteine + H+  (cytosol)
   Genes: WP_091550087.1 or WP_091553257.1 or WP_091561240.1

4. Sulfate adenyltransferase, EC 2.7.7.4
   ATP + GTP + H2O + Sulfate → Adenosine 5'-phosphosulfate + GDP + Phosphate + Diphosphate  (cytosol)
   Genes: WP_091555435.1 or (WP_091550676.1 and WP_091550679.1)

5. Adenylyl-sulfate kinase, EC 2.7.1.25
   Adenosine 5'-phosphosulfate + ATP → ADP + H+ + 3'-Phosphoadenylyl sulfate  (cytosol)
   Genes: WP_091555244.1 or WP_091556642.1 or (WP_091550676.1 and WP_091550679.1)

6. Phosphoadenylyl-sulfate reductase (thioredoxin), EC 1.8.4.8
   3'-Phosphoadenylyl sulfate + Reduced thioredoxin → 2 H+ + Adenosine 3',5'-bisphosphate + Sulfite + Oxidized thioredoxin  (cytosol)
   Genes: WP_091550251.1 or WP_091550824.1 or WP_091554716.1

7. 3',5'-bisphosphate nucleotidase, EC 3.1.3.7
   H2O + Adenosine 3',5'-bisphosphate → AMP + Phosphate  (cytosol)
   Genes: WP_091552377.1

8. Serine O-acetyltransferase, EC 2.3.1.30
   Acetyl-CoA + L-Serine ⇌ O-Acetyl-L-serine + CoA  (cytosol)
   Genes: WP_091557868.1

9. O-acetyl-L-serine sulfhydrylase, EC 2.5.1.47
   O-Acetyl-L-serine + Thiosulfate → Acetate + S-Sulfo-L-cysteine  (cytosol)
   Genes: WP_091555609.1

Genes: WP_091555244.1, WP_091556642.1, WP_091550676.1, WP_091550679.1, WP_091552410.1, WP_091557027.1, WP_091562315.1, WP_091552377.1, WP_091552469.1, WP_091552846.1, WP_091550087.1, WP_091553257.1, WP_091561240.1, WP_091550251.1, WP_091550824.1, WP_091554716.1, WP_091555435.1, WP_091557868.1, WP_091555609.1

Subsystem: Cysteine Metabolism